Thhalv10016938m.g targets
Eutrema salsugineum, PlantRegMap

Method: promoter motif matches that lie in conserved elements or pass the FunTFBS conservation filter

Targets with a functional binding site (FunTFBS) (129):
Thhalv10000039m.g, Thhalv10000577m.g, Thhalv10000930m.g, Thhalv10001280m.g, Thhalv10001364m.g, Thhalv10001517m.g, Thhalv10002242m.g, Thhalv10002485m.g, Thhalv10003556m.g, Thhalv10003614m.g, Thhalv10004352m.g, Thhalv10004394m.g, Thhalv10004526m.g, Thhalv10005228m.g, Thhalv10005562m.g, Thhalv10005704m.g, Thhalv10005781m.g, Thhalv10006183m.g, Thhalv10006188m.g, Thhalv10006393m.g, Thhalv10006450m.g, Thhalv10006499m.g, Thhalv10006679m.g, Thhalv10006829m.g, Thhalv10007010m.g,
Thhalv10007021m.g, Thhalv10007401m.g, Thhalv10007749m.g, Thhalv10008310m.g, Thhalv10008711m.g, Thhalv10009284m.g, Thhalv10009376m.g, Thhalv10009503m.g, Thhalv10009681m.g, Thhalv10009773m.g, Thhalv10010348m.g, Thhalv10010389m.g, Thhalv10010547m.g, Thhalv10010622m.g, Thhalv10010652m.g, Thhalv10010806m.g, Thhalv10011065m.g, Thhalv10011130m.g, Thhalv10011137m.g, Thhalv10011169m.g, Thhalv10011414m.g, Thhalv10011493m.g, Thhalv10011821m.g, Thhalv10011876m.g, Thhalv10012385m.g,
Thhalv10012505m.g, Thhalv10012788m.g, Thhalv10012975m.g, Thhalv10013006m.g, Thhalv10013205m.g, Thhalv10013519m.g, Thhalv10013843m.g, Thhalv10013901m.g, Thhalv10013902m.g, Thhalv10014026m.g, Thhalv10014431m.g, Thhalv10014655m.g, Thhalv10014727m.g, Thhalv10014789m.g, Thhalv10014801m.g, Thhalv10015463m.g, Thhalv10015742m.g, Thhalv10016293m.g, Thhalv10016306m.g, Thhalv10016538m.g, Thhalv10016979m.g, Thhalv10017193m.g, Thhalv10017466m.g, Thhalv10018335m.g, Thhalv10018665m.g,
Thhalv10018925m.g, Thhalv10019001m.g, Thhalv10019038m.g, Thhalv10019114m.g, Thhalv10019293m.g, Thhalv10019321m.g, Thhalv10020016m.g, Thhalv10020080m.g, Thhalv10020085m.g, Thhalv10020088m.g, Thhalv10020146m.g, Thhalv10020354m.g, Thhalv10020362m.g, Thhalv10020406m.g, Thhalv10020795m.g, Thhalv10020804m.g, Thhalv10020831m.g, Thhalv10021004m.g, Thhalv10021779m.g, Thhalv10021838m.g, Thhalv10021948m.g, Thhalv10022021m.g, Thhalv10022209m.g, Thhalv10022481m.g, Thhalv10022488m.g,
Thhalv10022550m.g, Thhalv10023265m.g, Thhalv10023576m.g, Thhalv10024257m.g, Thhalv10024287m.g, Thhalv10024291m.g, Thhalv10024296m.g, Thhalv10024326m.g, Thhalv10024370m.g, Thhalv10024394m.g, Thhalv10024517m.g, Thhalv10024526m.g, Thhalv10024532m.g, Thhalv10025043m.g, Thhalv10025438m.g, Thhalv10025622m.g, Thhalv10025660m.g, Thhalv10026158m.g, Thhalv10026215m.g, Thhalv10026256m.g, Thhalv10026912m.g, Thhalv10027188m.g, Thhalv10027575m.g, Thhalv10027674m.g, Thhalv10028166m.g,
Thhalv10028197m.g, Thhalv10028384m.g, Thhalv10028512m.g, Thhalv10029291m.g

Targets with a motif in a conserved element (419):
Thhalv10000197m.g, Thhalv10000252m.g, Thhalv10000305m.g, Thhalv10000402m.g, Thhalv10000535m.g, Thhalv10000626m.g, Thhalv10000662m.g, Thhalv10000800m.g, Thhalv10000824m.g, Thhalv10000839m.g, Thhalv10000871m.g, Thhalv10000901m.g, Thhalv10001004m.g, Thhalv10001012m.g, Thhalv10001022m.g, Thhalv10001282m.g, Thhalv10001377m.g, Thhalv10001784m.g, Thhalv10001792m.g, Thhalv10001803m.g, Thhalv10001937m.g, Thhalv10002142m.g, Thhalv10002146m.g, Thhalv10002285m.g, Thhalv10002392m.g,
Thhalv10002408m.g, Thhalv10002503m.g, Thhalv10002544m.g, Thhalv10002655m.g, Thhalv10002713m.g, Thhalv10002793m.g, Thhalv10002872m.g, Thhalv10002873m.g, Thhalv10003064m.g, Thhalv10003173m.g, Thhalv10003311m.g, Thhalv10003515m.g, Thhalv10003516m.g, Thhalv10003549m.g, Thhalv10003570m.g, Thhalv10003629m.g, Thhalv10003635m.g, Thhalv10003706m.g, Thhalv10003841m.g, Thhalv10003915m.g, Thhalv10003924m.g, Thhalv10003926m.g, Thhalv10004127m.g, Thhalv10004184m.g, Thhalv10004221m.g,
Thhalv10004335m.g, Thhalv10004339m.g, Thhalv10004435m.g, Thhalv10004507m.g, Thhalv10004518m.g, Thhalv10004538m.g, Thhalv10004540m.g, Thhalv10004587m.g, Thhalv10004644m.g, Thhalv10004704m.g, Thhalv10004734m.g, Thhalv10004740m.g, Thhalv10004767m.g, Thhalv10004790m.g, Thhalv10004791m.g, Thhalv10005288m.g, Thhalv10005339m.g, Thhalv10005372m.g, Thhalv10005565m.g, Thhalv10005611m.g, Thhalv10005632m.g, Thhalv10005646m.g, Thhalv10005776m.g, Thhalv10005783m.g, Thhalv10005833m.g,
Thhalv10005841m.g, Thhalv10005860m.g, Thhalv10005864m.g, Thhalv10005878m.g, Thhalv10005916m.g, Thhalv10006310m.g, Thhalv10006332m.g, Thhalv10006371m.g, Thhalv10006543m.g, Thhalv10006547m.g, Thhalv10006677m.g, Thhalv10006737m.g, Thhalv10006764m.g, Thhalv10006840m.g, Thhalv10006846m.g, Thhalv10006853m.g, Thhalv10006864m.g, Thhalv10006912m.g, Thhalv10007038m.g, Thhalv10007051m.g, Thhalv10007072m.g, Thhalv10007148m.g, Thhalv10007189m.g, Thhalv10007195m.g, Thhalv10007331m.g,
Thhalv10007352m.g, Thhalv10007553m.g, Thhalv10007562m.g, Thhalv10007740m.g, Thhalv10007844m.g, Thhalv10007857m.g, Thhalv10007862m.g, Thhalv10007896m.g, Thhalv10008043m.g, Thhalv10008053m.g, Thhalv10008140m.g, Thhalv10008186m.g, Thhalv10008223m.g, Thhalv10008235m.g, Thhalv10008236m.g, Thhalv10008261m.g, Thhalv10008330m.g, Thhalv10008371m.g, Thhalv10008381m.g, Thhalv10008438m.g, Thhalv10008511m.g, Thhalv10008553m.g, Thhalv10008615m.g, Thhalv10008672m.g, Thhalv10008783m.g,
Thhalv10008871m.g, Thhalv10008917m.g, Thhalv10008987m.g, Thhalv10009086m.g, Thhalv10009145m.g, Thhalv10009156m.g, Thhalv10009167m.g, Thhalv10009319m.g, Thhalv10009323m.g, Thhalv10009347m.g, Thhalv10009363m.g, Thhalv10009387m.g, Thhalv10009467m.g, Thhalv10009513m.g, Thhalv10009849m.g, Thhalv10009874m.g, Thhalv10009878m.g, Thhalv10009881m.g, Thhalv10009887m.g, Thhalv10009891m.g, Thhalv10009905m.g, Thhalv10009996m.g, Thhalv10010019m.g, Thhalv10010081m.g, Thhalv10010082m.g,
Thhalv10010109m.g, Thhalv10010132m.g, Thhalv10010270m.g, Thhalv10010338m.g, Thhalv10010381m.g, Thhalv10010445m.g, Thhalv10010492m.g, Thhalv10010668m.g, Thhalv10010708m.g, Thhalv10010755m.g, Thhalv10010793m.g, Thhalv10011098m.g, Thhalv10011161m.g, Thhalv10011312m.g, Thhalv10011415m.g, Thhalv10011499m.g, Thhalv10011590m.g, Thhalv10011650m.g, Thhalv10011694m.g, Thhalv10011705m.g, Thhalv10011731m.g, Thhalv10011752m.g, Thhalv10011841m.g, Thhalv10012120m.g, Thhalv10012289m.g,
Thhalv10012456m.g, Thhalv10012472m.g, Thhalv10012533m.g, Thhalv10012579m.g, Thhalv10012591m.g, Thhalv10012652m.g, Thhalv10012884m.g, Thhalv10013081m.g, Thhalv10013100m.g, Thhalv10013236m.g, Thhalv10013242m.g, Thhalv10013296m.g, Thhalv10013403m.g, Thhalv10013493m.g, Thhalv10013546m.g, Thhalv10013571m.g, Thhalv10013574m.g, Thhalv10013654m.g, Thhalv10013873m.g, Thhalv10013997m.g, Thhalv10014029m.g, Thhalv10014049m.g, Thhalv10014060m.g, Thhalv10014063m.g, Thhalv10014187m.g,
Thhalv10014216m.g, Thhalv10014360m.g, Thhalv10014524m.g, Thhalv10014570m.g, Thhalv10014576m.g, Thhalv10014677m.g, Thhalv10014696m.g, Thhalv10014726m.g, Thhalv10014876m.g, Thhalv10014905m.g, Thhalv10014954m.g, Thhalv10015103m.g, Thhalv10015105m.g, Thhalv10015123m.g, Thhalv10015137m.g, Thhalv10015147m.g, Thhalv10015150m.g, Thhalv10015251m.g, Thhalv10015475m.g, Thhalv10015479m.g, Thhalv10015481m.g, Thhalv10015560m.g, Thhalv10015626m.g, Thhalv10015650m.g, Thhalv10015677m.g,
Thhalv10015715m.g, Thhalv10015853m.g, Thhalv10015871m.g, Thhalv10015890m.g, Thhalv10016030m.g, Thhalv10016055m.g, Thhalv10016077m.g, Thhalv10016349m.g, Thhalv10016568m.g, Thhalv10016580m.g, Thhalv10016656m.g, Thhalv10016729m.g, Thhalv10016746m.g, Thhalv10016773m.g, Thhalv10016816m.g, Thhalv10016887m.g, Thhalv10016938m.g, Thhalv10017027m.g, Thhalv10017047m.g, Thhalv10017120m.g, Thhalv10017123m.g, Thhalv10017171m.g, Thhalv10017383m.g, Thhalv10017544m.g, Thhalv10017567m.g,
Thhalv10017772m.g, Thhalv10017791m.g, Thhalv10017870m.g, Thhalv10018022m.g, Thhalv10018025m.g, Thhalv10018039m.g, Thhalv10018051m.g, Thhalv10018080m.g, Thhalv10018133m.g, Thhalv10018186m.g, Thhalv10018233m.g, Thhalv10018279m.g, Thhalv10018297m.g, Thhalv10018414m.g, Thhalv10018555m.g, Thhalv10018643m.g, Thhalv10018713m.g, Thhalv10018984m.g, Thhalv10019014m.g, Thhalv10019025m.g, Thhalv10019033m.g, Thhalv10019043m.g, Thhalv10019044m.g, Thhalv10019115m.g, Thhalv10019138m.g,
Thhalv10019140m.g, Thhalv10019148m.g, Thhalv10019180m.g, Thhalv10019284m.g, Thhalv10019329m.g, Thhalv10019397m.g, Thhalv10019523m.g, Thhalv10019542m.g, Thhalv10019574m.g, Thhalv10019672m.g, Thhalv10019700m.g, Thhalv10019709m.g, Thhalv10019852m.g, Thhalv10019854m.g, Thhalv10019862m.g, Thhalv10020108m.g, Thhalv10020193m.g, Thhalv10020198m.g, Thhalv10020297m.g, Thhalv10020353m.g, Thhalv10020411m.g, Thhalv10020440m.g, Thhalv10020450m.g, Thhalv10020484m.g, Thhalv10020530m.g,
Thhalv10020695m.g, Thhalv10020732m.g, Thhalv10020819m.g, Thhalv10020835m.g, Thhalv10020991m.g, Thhalv10021021m.g, Thhalv10021027m.g, Thhalv10021100m.g, Thhalv10021109m.g, Thhalv10021129m.g, Thhalv10021203m.g, Thhalv10021215m.g, Thhalv10021271m.g, Thhalv10021301m.g, Thhalv10021333m.g, Thhalv10021405m.g, Thhalv10021408m.g, Thhalv10021466m.g, Thhalv10021501m.g, Thhalv10021505m.g, Thhalv10021554m.g, Thhalv10021565m.g, Thhalv10021581m.g, Thhalv10021685m.g, Thhalv10021692m.g,
Thhalv10021714m.g, Thhalv10021716m.g, Thhalv10021725m.g, Thhalv10021809m.g, Thhalv10021828m.g, Thhalv10021883m.g, Thhalv10022000m.g, Thhalv10022055m.g, Thhalv10022122m.g, Thhalv10022271m.g, Thhalv10022631m.g, Thhalv10022653m.g, Thhalv10022734m.g, Thhalv10022742m.g, Thhalv10022786m.g, Thhalv10022891m.g, Thhalv10022898m.g, Thhalv10022995m.g, Thhalv10023006m.g, Thhalv10023398m.g, Thhalv10023440m.g, Thhalv10023471m.g, Thhalv10023527m.g, Thhalv10023549m.g, Thhalv10023687m.g,
Thhalv10023756m.g, Thhalv10024179m.g, Thhalv10024218m.g, Thhalv10024224m.g, Thhalv10024384m.g, Thhalv10024408m.g, Thhalv10024448m.g, Thhalv10024552m.g, Thhalv10024650m.g, Thhalv10024678m.g, Thhalv10024709m.g, Thhalv10024744m.g, Thhalv10024759m.g, Thhalv10024768m.g, Thhalv10024888m.g, Thhalv10024984m.g, Thhalv10025172m.g, Thhalv10025221m.g, Thhalv10025241m.g, Thhalv10025247m.g, Thhalv10025359m.g, Thhalv10025519m.g, Thhalv10025544m.g, Thhalv10025551m.g, Thhalv10025623m.g,
Thhalv10025672m.g, Thhalv10025806m.g, Thhalv10025810m.g, Thhalv10025845m.g, Thhalv10025859m.g, Thhalv10025917m.g, Thhalv10025957m.g, Thhalv10026063m.g, Thhalv10026085m.g, Thhalv10026176m.g, Thhalv10026187m.g, Thhalv10026273m.g, Thhalv10026276m.g, Thhalv10026279m.g, Thhalv10026328m.g, Thhalv10026492m.g, Thhalv10026702m.g, Thhalv10026751m.g, Thhalv10026765m.g, Thhalv10026828m.g, Thhalv10026857m.g, Thhalv10026869m.g, Thhalv10026992m.g, Thhalv10027062m.g, Thhalv10027219m.g,
Thhalv10027222m.g, Thhalv10027272m.g, Thhalv10027334m.g, Thhalv10027356m.g, Thhalv10027433m.g, Thhalv10027682m.g, Thhalv10027730m.g, Thhalv10027981m.g, Thhalv10028374m.g, Thhalv10028440m.g, Thhalv10028514m.g, Thhalv10028524m.g, Thhalv10028574m.g, Thhalv10028712m.g, Thhalv10028772m.g, Thhalv10028885m.g, Thhalv10029148m.g, Thhalv10029204m.g, Thhalv10029493m.g
